Clusters of the STRING functional association network
Organism: Prevotella intermedia
Each line gives the genes, then the name.

leuS, argS, metG, gltX, lysS -> Aminoacyl-tRNA synthetase, class I, conserved site
rrf, APW33486.1, APW33487.1, APW33488.1, APW33490.1, APW33491.1, APW33507.1, APW33508.1, speA, argR, Vsr, APW33732.1, APW34681.1, APW34682.1, hutU, HutH, hutI, APW34807.1, APW34808.1, APW34809.1, APW35374.1, APW35375.1, APW35376.1, APW35377.1, APW35378.1, APW35379.1, APW35380.1, APW35381.1 -> Mixed, incl. Glutamine family amino acid metabolic process, and Potassium ion transmembrane transport
APW33507.1, APW33508.1, speA, argR, APW34681.1, APW34682.1, hutU, HutH, hutI, APW34807.1, APW34808.1, APW34809.1, APW35374.1, APW35375.1, APW35376.1, APW35377.1, APW35378.1, APW35379.1, APW35380.1, APW35381.1 -> Mixed, incl. Glutamine family amino acid metabolic process, and Band 7 domain
APW33507.1, APW33508.1, speA, APW34681.1, APW34682.1, hutU, HutH, hutI, APW34807.1, APW34808.1, APW34809.1 -> Mixed, incl. Histidine metabolism, and Arginine and proline metabolism
APW33507.1, APW33508.1, speA, APW34807.1, APW34808.1, APW34809.1 -> Mixed, incl. Arginine and proline metabolism, and Side of membrane
APW34681.1, APW34682.1, hutU, HutH, hutI -> Histidine metabolism, and Glycoside hydrolase-type carbohydrate-binding
APW35374.1, APW35375.1, APW35376.1, APW35377.1, APW35378.1 -> Mixed, incl. Band 7 domain, and Response to temperature stimulus
APW33486.1, APW33487.1, APW33488.1, APW33490.1, APW33491.1 -> Potassium ion transmembrane transport, and Negative regulation of cellular process
APW34121.1, APW34122.1, APW34123.1, APW34486.1, APW34490.1, APW35251.1, APW35252.1, APW35253.1, APW35621.1, APW35269.1, APW35270.1, APW35624.1 -> Mostly uncharacterized, incl. CYTH-like domain superfamily, and Putative DNA-binding protein, HU-related
APW34121.1, APW34122.1, APW34123.1, APW35251.1, APW35252.1, APW35253.1, APW35621.1 -> Mixed, incl. Putative DNA-binding protein, HU-related, and Hedgehog signalling/DD-peptidase zinc-binding domain superfamily
APW34247.1, APW34248.1, APW34250.1, APW34251.1, APW34252.1, APW35094.1, APW34253.1, nqrA, nqrB, nqrC, nqrD, nqrE, nqrF -> Mixed, incl. Sodium, and Peptidase M3A/M3B
APW34247.1, APW34248.1, APW34250.1, APW34251.1, APW34252.1 -> Mixed, incl. Peptidase M3A/M3B, and Cyclo-ligase activity
nqrA, nqrB, nqrC, nqrE, nqrF -> Sodium
APW33410.1, APW33524.1, APW35044.1, APW33525.1, APW33526.1, APW33632.1, APW33633.1, BWX40_02375, APW33788.1, APW33789.1, APW33897.1, APW33898.1, APW33899.1, APW33900.1, APW34011.1, APW34274.1, APW34275.1, APW34276.1, APW34277.1, APW34278.1, APW34279.1, APW34280.1, cutC, APW34323.1, APW34324.1, APW34577.1, APW34833.1, APW34834.1, APW34852.1, APW34853.1, APW34854.1, APW34855.1 -> Mixed, incl. Phosphorelay signal transduction system, and Sequence-specific DNA binding
APW33410.1, APW33524.1, APW35044.1, APW33632.1, APW33633.1, BWX40_02375, APW33788.1, APW33789.1, APW33897.1, APW33898.1, APW33899.1, APW33900.1, APW34011.1, cutC, APW34323.1, APW34324.1, APW34577.1, APW34833.1, APW34834.1, APW34852.1, APW34853.1, APW34854.1, APW34855.1 -> Mixed, incl. Phosphorelay signal transduction system, and DNA binding HTH domain, AraC-type
APW33410.1, APW33524.1, APW35044.1, APW33897.1, APW33898.1, APW33899.1, APW33900.1, APW34011.1, APW34577.1, APW34833.1, APW34834.1 -> Mixed, incl. DNA binding HTH domain, AraC-type, and Lactone catabolic process
APW33410.1, APW33524.1, APW35044.1, APW33897.1, APW34011.1, APW34577.1 -> DNA binding HTH domain, AraC-type
APW33632.1, APW33633.1, APW33788.1, APW33789.1, APW34853.1, APW34854.1 -> Histidine kinase, and LytTr DNA-binding domain
APW34276.1, APW34277.1, APW34278.1, APW34279.1, APW34280.1 -> Protein of unknown function DUF4230, and Winged helix DNA-binding domain
APW33890.1, APW33891.1, APW33892.1, APW33893.1, APW33894.1, APW33991.1, BWX40_03600, APW33993.1, APW33994.1, APW33995.1, APW34171.1, APW34172.1, APW34173.1, APW34174.1, BWX40_08120, APW34798.1, APW34799.1, APW34800.1, APW34801.1, APW35161.1, APW35162.1, APW35163.1, APW35164.1, APW35165.1, APW35166.1, APW35167.1, APW35457.1, APW35596.1, APW35597.1, APW35598.1, APW35599.1, APW35600.1, APW35601.1, APW35602.1, APW35603.1, APW35604.1 -> Mixed, incl. DNA primase activity, and Virulence-associated protein E
APW33890.1, APW33891.1, APW33892.1, APW33893.1, APW33894.1, APW33991.1, BWX40_03600, APW33993.1, APW33994.1, APW33995.1, APW34171.1, APW34172.1, APW34173.1, APW34174.1, BWX40_08120, APW34798.1, APW34799.1, APW34800.1, APW34801.1, APW35161.1, APW35162.1, APW35163.1, APW35164.1, APW35165.1, APW35166.1, APW35167.1, APW35457.1, APW35596.1, APW35597.1 -> Mixed, incl. DNA primase activity, and Virulence-associated protein E
APW33890.1, APW33891.1, APW33892.1, APW33893.1, APW33894.1, APW33991.1, BWX40_03600, APW33993.1, APW33994.1, APW33995.1, BWX40_08120, APW34798.1, APW34799.1, APW34800.1, APW34801.1, APW35457.1, APW35596.1, APW35597.1 -> Mixed, incl. Virulence-associated protein E, and Toprim-like
APW33991.1, BWX40_03600, APW33993.1, APW33994.1, APW33995.1, BWX40_08120, APW34798.1, APW34799.1, APW34800.1, APW34801.1, APW35596.1, APW35597.1 -> Mixed, incl. CHC2 zinc finger, and Virulence-associated protein E
APW33991.1, BWX40_03600, APW33993.1, APW33994.1, APW33995.1 -> Mixed, incl. CHC2 zinc finger, and Virulence-associated protein E
BWX40_08120, APW34798.1, APW34799.1, APW34800.1, APW34801.1 -> Mixed, incl. Virulence-associated E-like domain, and CHC2 zinc finger
APW33890.1, APW33891.1, APW33892.1, APW33893.1, APW33894.1, APW35457.1 -> Mixed, incl. Virulence-associated E-like domain, and Zinc finger, CHC2-type
APW35161.1, APW35162.1, APW35163.1, APW35164.1, APW35165.1 -> Mixed, incl. Zinc finger, CHC2-type, and Endonuclease relaxase, MobA/VirD2
APW35598.1, APW35599.1, APW35600.1, APW35601.1, APW35602.1 -> Mixed, incl. AAA domain, and CHC2 zinc finger
APW33772.1, APW33773.1, APW33792.1, APW33793.1, APW33895.1, APW33896.1, APW33901.1, APW33902.1, APW33903.1, APW33904.1, APW33905.1, APW33906.1, APW33907.1, APW33908.1, APW33909.1, APW33910.1, APW35069.1, APW33911.1, BWX40_03155, APW34053.1, APW34160.1, APW34811.1, BWX40_11995, APW35575.1, BWX40_12130 -> Mixed, incl. Pfam phage integrase family, and Putative DNA-binding domain superfamily
APW33901.1, APW33902.1, APW33903.1, APW33904.1, APW33905.1, APW33906.1, APW33907.1, APW33908.1, APW33909.1, APW33910.1, APW35069.1, APW33911.1, APW34053.1 -> Mixed, incl. Pfam phage integrase family, and AraC-like ligand binding domain
APW33906.1, APW33907.1, APW33908.1, APW33909.1, APW33910.1, APW35069.1, APW33911.1 -> Mixed, incl. AraC-like ligand binding domain, and Polysaccharide biosynthesis C-terminal domain
APW33901.1, APW33902.1, APW33903.1, APW33904.1, APW33905.1 -> Pfam phage integrase family, and DNA binding
APW33772.1, APW33773.1, APW33792.1, APW33793.1, APW33895.1, APW33896.1, BWX40_03155, APW34160.1, APW34811.1, BWX40_12130 -> Arm, DNA-binding domain, and MerR HTH family regulatory protein
APW33772.1, APW33773.1, APW33895.1, APW33896.1, APW34160.1 -> Arm, DNA-binding domain, and MerR HTH family regulatory protein
APW33774.1, APW33775.1, APW33778.1, APW33779.1, APW33780.1, APW33781.1, BWX40_02420, APW33796.1, BWX40_02440, APW33798.1, APW35062.1, APW33799.1, traA, APW33801.1, traE, traF, traG, traI, traJ, traK, APW33808.1, traM, traN, traO, traP, traQ, APW33814.1, APW33815.1, APW33816.1, APW35266.1, APW35267.1, APW35623.1, APW35268.1, APW35653.1, APW35576.1, APW35577.1, APW35578.1, BWX40_12025, APW35580.1 -> Mixed, incl. Organelle organization, and Protein of unknown function DUF3408
APW35051.1, APW34020.1, obg, adk, hpt, nnrD, rsfS -> Mixed, incl. Purine nucleotide salvage, and Copper ion binding
APW33774.1, APW33775.1, APW33778.1, APW33779.1, APW33780.1, APW33781.1, BWX40_02420, APW33796.1, BWX40_02440, APW33798.1, APW35062.1, APW33799.1, traA, APW33801.1, traE, traF, traG, traI, traJ, traK, APW33808.1, traM, traN, traO, traP, traQ, APW33814.1, APW33815.1, APW33816.1, APW35266.1, APW35267.1, APW35623.1, APW35268.1, APW35653.1 -> Mixed, incl. Organelle organization, and ATPase MipZ
APW33774.1, APW33775.1, APW33778.1, APW33779.1, APW33780.1, APW33781.1, BWX40_02420, APW33796.1, BWX40_02440, traA, traE, traF, traG, traI, traJ, traK, APW33808.1, traM, traN, traO, traP, traQ, APW33814.1, APW33815.1, APW33816.1, APW35653.1 -> Mixed, incl. Organelle organization, and Putative DNA-binding domain superfamily
APW33774.1, APW33775.1, BWX40_02420, APW33796.1, BWX40_02440, traA, traE, traF, traG, traI, traJ, traK, traM, traN, APW35653.1 -> Mixed, incl. Putative DNA-binding domain superfamily, and ATPase MipZ
BWX40_02440, traA, traE, traF, traG, traI, traJ, traK, traM, traN -> Mixed, incl. ATPase MipZ, and Cell projection organization
